A KEGG organism pathway
Organism: Phyllostomus discolor (pale spear-nosed bat) (Eukaryotes > Animals > Mammals > Chiroptera)
Genes are placed on KEGG's reference pathway by orthology. The organism may not use every step.

Genes:
  DAG1 (114501541): dystroglycan [K06265]
  TFRC (114490442): transferrin receptor protein 1 [K06503]
  LAMP2 (114504554): lysosome-associated membrane glycoprotein 2 isoform X1 [K06528]
  LAMP1 (114508510): lysosome-associated membrane glycoprotein 1 isoform X1 [K06528]
  114515317: C-type lectin domain family 4 member L/M [K06563]
  NRP2 (114495618): neuropilin 2 [K06819]
  MYH11 (114502996): myosin-11 isoform X1 [K10352]
  MYH14 (114510926): LOW QUALITY PROTEIN: myosin-14 [K10352]
  114513341: myosin-9 [K10352]
  114513927: LOW QUALITY PROTEIN: myosin-9-like [K10352]
  114513932: myosin-9-like [K10352]
  MYH10 (114515014): LOW QUALITY PROTEIN: myosin-10 [K10352]
  PCDH7 (114492919): protocadherin delta 1 [K16498]
  PCDH11X (114504891): protocadherin delta 1 [K16498]
  PCDH9 (114508350): protocadherin delta 1 [K16498]
  PCDH20 (114508621): protocadherin delta 1 [K16498]
  PCDH1 (114510086): protocadherin delta 1 [K16498]

Name of this pathway: Virion - Lassa virus and SFTS virus - Phyllostomus discolor (pale spear-nosed bat)
KEGG pathway pdic03273
Class: Genetic Information Processing > Information processing in viruses
